Lipid IV(A) biosynthesis in Eoetvoesiella caeni

Class: Glycolipid biosynthesis. Proteins placed by automatic annotation (unreviewed entries).

Sub-pathway: lipid IV(A) from (3R)-3-hydroxytetradecanoyl-[acyl-carrier-protein] and UDP-N-acetyl-alpha-D-glucosamine
Step 1 of 6: acyl-[acyl-carrier-protein]--UDP-N-acetylglucosamine O-acyltransferase (EC 2.3.1.129). Genes: lpxA (DFR37_101127, A0A366HL20)
  a (3R)-hydroxyacyl-[ACP] + UDP-N-acetyl-alpha-D-glucosamine = a UDP-3-O-[(3R)-3-hydroxyacyl]-N-acetyl-alpha-D-glucosamine + holo-[ACP] [RHEA:67812]
Step 2 of 6: UDP-3-O-acyl-N-acetylglucosamine deacetylase (EC 3.5.1.108). Genes: lpxC (DFR37_10625, A0A366HBZ9)
  a UDP-3-O-[(3R)-3-hydroxyacyl]-N-acetyl-alpha-D-glucosamine + H2O = a UDP-3-O-[(3R)-3-hydroxyacyl]-alpha-D-glucosamine + acetate [RHEA:67816]
Step 4 of 6: UDP-2,3-diacylglucosamine diphosphatase (EC 3.6.1.54). Genes: lpxH (DFR37_11210, A0A366H4A7)
  UDP-2-N,3-O-bis[(3R)-3-hydroxytetradecanoyl]-alpha-D-glucosamine + H2O = 2-N,3-O-bis[(3R)-3-hydroxytetradecanoyl]-alpha-D-glucosaminyl 1-phosphate + UMP + 2 H(+) [RHEA:25213]
Step 6 of 6: tetraacyldisaccharide 4'-kinase (EC 2.7.1.130). Genes: lpxK (DFR37_103226, A0A366HFI7)
  a lipid A disaccharide + ATP = a lipid IVA + ADP + H(+) [RHEA:67840]
